Organism: Candidatus Blochmanniella pennsylvanica str. BPEN. Proteins placed by automatic annotation (unreviewed entries).

Sub-pathway: FMN from riboflavin (ATP route)
Step 1 of 1: riboflavin kinase (EC 2.7.1.26); FAD synthase (EC 2.7.7.2). Genes: ribF (BPEN_121, Q493S4)
  riboflavin + ATP = FMN + ADP + H(+) [RHEA:14357]
  FMN + ATP + H(+) = FAD + diphosphate [RHEA:17237]

Pathway: FMN biosynthesis (cofactor biosynthesis) in Candidatus Blochmanniella pennsylvanica str. BPEN.
